L-serine biosynthesis in Xenorhabdus japonica

Class: Amino-acid biosynthesis. Proteins placed by automatic annotation (unreviewed entries).

Sub-pathway: L-serine from 3-phospho-D-glycerate
Step 1 of 3: phosphoglycerate dehydrogenase (EC 1.1.1.95); 2-oxoglutarate reductase (EC 1.1.1.399). Genes: SAMN05421579_13121 (A0A1I5CWF7)
  (2R)-3-phosphoglycerate + NAD(+) = 3-phosphooxypyruvate + NADH + H(+) [RHEA:12641]
  (R)-2-hydroxyglutarate + NAD(+) = 2-oxoglutarate + NADH + H(+) [RHEA:49612]
Step 2 of 3: phosphoserine transaminase (EC 2.6.1.52). Genes: serC (SAMN05421579_11148, A0A1I5AE51)
  O-phospho-L-serine + 2-oxoglutarate = 3-phosphooxypyruvate + L-glutamate [RHEA:14329]
  4-(phosphooxy)-L-threonine + 2-oxoglutarate = (R)-3-hydroxy-2-oxo-4-phosphooxybutanoate + L-glutamate [RHEA:16573]
Step 3 of 3: phosphoserine phosphatase (EC 3.1.3.3). Genes: SAMN05421579_10294 (A0A1I4YKY0)
  O-phospho-L-serine + H2O = L-serine + phosphate [RHEA:21208]
  O-phospho-D-serine + H2O = D-serine + phosphate [RHEA:24873]
